Organism: Mus musculus (translated from human by orthology)

Regulation collected from pathway and interaction resources:
C3 (Complement C3) activates [this gene product] [CellTalkDB, Fantom5, HINT, HPRD, KEGG, Ramilowski2015, STRING, connectomeDB2020, iTALK; PMID 26293614, 24065820, 11073102, 4062888, 111]
Spi1 (Transcription factor PU.1) activates [this gene product] [HINT, KEGG, SPIKE; PMID 19747912, 21402070, 15676205, 8095266]
Icam1 (Intercellular adhesion molecule 1) acts on [this gene product] [CellTalkDB, Fantom5, HPRD, Ramilowski2015, STRING, Wang, connectomeDB2020, iTALK; PMID 11073102, 9488691, 95]
Icam4 (Intercellular adhesion molecule 4) activates [this gene product] [CellTalkDB, Fantom5, HPMR, HPRD, Ramilowski2015, STRING, Wang, connectomeDB2020, iTALK; PMID 10846180, 15355350, 11]
Hp (Haptoglobin) acts on [this gene product] [CellTalkDB, Cellinker, Fantom5, HPRD, Ramilowski2015, connectomeDB2020, iTALK; PMID 11967116, 8786317]
Jam3 (Junctional adhesion molecule C) acts on [this gene product] [Cellinker, HPRD, Wang; PMID 16118203, 12208882]
Mmp9 (Matrix metalloproteinase-9) acts on [this gene product] [CellTalkDB, Fantom5, LMPID, STRING, iTALK; PMID 32196115, 12824186]
Apob (Apolipoprotein B-100) acts on [this gene product] [CellTalkDB, Fantom5, STRING, iTALK; PMID 32196115]
Ccn1 (CCN family member 1) activates [this gene product] [CellTalkDB, Cellinker, Fantom5, HPMR, Ramilowski2015, STRING, Wang, connectomeDB2020, iTALK; PMID 12036876]
Ccn2 (CCN family member 2) activates [this gene product] [CellTalkDB, Cellinker, Fantom5, HPMR, Ramilowski2015, STRING, Wang, connectomeDB2020, iTALK; PMID 12736251]
Cd40lg (CD40 ligand) acts on [this gene product] [CellTalkDB, Fantom5, STRING, iTALK; PMID 32196115]
Cfh acts on [this gene product] [CellTalkDB, Cellinker, Fantom5, HPRD, Ramilowski2015, connectomeDB2020, iTALK; PMID 9558116]
Cfhr4 acts on [this gene product] [CellTalkDB, Cellinker, Fantom5, HPRD, Ramilowski2015, connectomeDB2020, iTALK; PMID 9558116]
Csk (Tyrosine-protein kinase CSK) activates [this gene product] [Adhesome; PMID 10592173]
Ddit3 (DDIT3 upstream open reading frame protein) activates [this gene product] [SPIKE; PMID 19359519]
Ddit3 (DNA damage-inducible transcript 3 protein) activates [this gene product] [SPIKE; PMID 19359519]
F10 (Coagulation factor X) acts on [this gene product] [CellTalkDB, Fantom5, STRING, iTALK; PMID 32196115]
Fga (Fibrinogen alpha chain) acts on [this gene product] [CellTalkDB, Fantom5, KEGG, Ramilowski2015, STRING, connectomeDB2020, iTALK; PMID 16601240]
Fgb (Fibrinogen beta chain) acts on [this gene product] [CellTalkDB, Fantom5, Ramilowski2015, connectomeDB2020, iTALK, talklr; PMID 16601240]
Gp1bb acts on [this gene product] [Cellinker; PMID 19286885]
Gp5 acts on [this gene product] [Cellinker; PMID 19286885]
Gp9 (Platelet glycoprotein IX) acts on [this gene product] [Cellinker; PMID 19286885]
Icam2 (Intercellular adhesion molecule 2) acts on [this gene product] [CellTalkDB, Fantom5, HPRD, Ramilowski2015, Wang, connectomeDB2020, iTALK; PMID 10352278]
Irak1 (Interleukin-1 receptor-associated kinase 1) acts on [this gene product] [HPRD, InnateDB, PhosphoPoint; PMID 11701612]
Kng1 (Kininogen-1) acts on [this gene product] [CellTalkDB, Fantom5, STRING, iTALK; PMID 32196115]
Kng2 acts on [this gene product] [CellTalkDB, Fantom5, STRING, iTALK; PMID 32196115]
Plau (Urokinase-type plasminogen activator) acts on [this gene product] [CellTalkDB, Fantom5, STRING, iTALK; PMID 21969013]
Plg (Plasminogen) acts on [this gene product] [CellTalkDB, Fantom5, STRING, iTALK; PMID 32196115]
Selplg acts on [this gene product] [CellTalkDB, Fantom5, STRING, iTALK; PMID 32196115]
Spon2 (Spondin-2) acts on [this gene product] [CellTalkDB, Fantom5, STRING, connectomeDB2020, iTALK; PMID 30869196]
Signalling regulators without a cited paper, each activates [this gene product]: Asip, Aspa, Atg5, Ncoa1, Ropn1l, Src [KEGG]; Crp, Fpr1, Il2, Il2ra, Rap1a, Rap1b, Tlr4, Ucp2 [Wang]
Signalling regulators without a cited paper, each inhibits [this gene product]: Cbl, Znf148 [Wang]
Spi1 (Transcription factor PU.1) induces transcription of [this gene product] [ARACNe-GTEx, DoRothEA-A, ExTRI, GEREDB, KEGG, KEGG-MEDICUS, PAZAR, RegNetwork, SIGNOR, TFactS, TRED, TRRUST, DoRothEA confidence A; PMID 12393465, 15163413, 19502584, 19747912, 25005557, 8095266, 8955212, 9295016]
Hif1a (Hypoxia-inducible factor 1-alpha) induces transcription of [this gene product] [ExTRI, NTNU.Curated; PMID 15902299]
Irf4 (Interferon regulatory factor 4) induces transcription of [this gene product] [ExTRI, NTNU.Curated; PMID 24362890]
Znf148 (Zinc finger protein 148) represses transcription of [this gene product] [ExTRI, GEREDB, PAZAR, TFactS; PMID 12393719]
Binding partners, no direction known: Cd209b [HPRD, SPIKE; PMID 16246332]; Itgb2 [Adhesome, HINT, HPMR, HPRD, InnateDB, Wang; PMID 18083624, 18209068, 18644795, 20639876, 2454931, 35738398, 35977491, 12736251]; Plaur [Adhesome, HPRD, Wang; PMID 10744708]; Ptn [HINT, IntAct; PMID 28939773]; Thy1 [Adhesome, HPRD, Wang; PMID 15004192]

Target: Itgam
Identifier: E9Q604